Organism: Helianthus annuus
Source: MapMan bin assignment (PLAZA 5.0)

Genes assigned to this bin (1):
- HanXRQChr13g0391861

MapMan bin: Redox homeostasis > ascorbate-based redox regulation > ascorbate metabolism > L-galactose biosynthesis pathway > L-galactono-1,4-lactone dehydrogenase (GLDH)
Identifier: 10.5.6.1.8
Parent bin: Redox homeostasis > ascorbate-based redox regulation > ascorbate metabolism > L-galactose biosynthesis pathway
